Organism: Camelina sativa

Inferred computationally, by protein orthology, from the curated rice pathway; names of forms and residue numbers follow that pathway's proteins.

Steps, following the curated links (steps without a link are placed after those that make their inputs):

1. Formation of GINS complex
Equation: Homologues of PSF1 + Homologues of PSF2 + Homologues of PSF3 + Homologues of SLD5 -> GINS complex
Location: nucleoplasm
Where:
  Homologues of PSF1 = any of LOC104714360, LOC104703425, Csa16g050310
  Homologues of PSF2 = any of Csa15g016460, Csa19g016740, LOC104776681
  Homologues of PSF3 = any of LOC104743879, LOC104712182, Csa06g015140, LOC104791838, LOC104781432
  Homologues of SLD5 = any of LOC104760888, LOC104725388, Csa02g034980
  GINS complex = complex of Homologues of PSF1, Homologues of PSF2, Homologues of PSF3, Homologues of SLD5
Leads to: step 2

2. Recruitment of multiple proteins at replication fork
Equation: Homologues of CDC45 + GINS complex + MCM2-7 + Replication Fork -> Unwinding complex at replication fork
Location: nucleoplasm
Where:
  Homologues of CDC45 = any of LOC104747059, LOC104789934, LOC104766424
  MCM2-7 = complex of Homologues of MCM2, Homologues of MCM3, Homologues of MCM4, Homologues of MCM5, Homologues of MCM6, Homologues of MCM7
  Homologues of MCM2 = any of LOC104742190, Csa03g047210, Csa17g071180
  Homologues of MCM3 = any of Csa18g003750, Csa20g079420, Csa11g065720
  Homologues of MCM4 = any of Csa15g072250, LOC104766943, Csa01g034610
  Homologues of MCM5 = any of LOC104710172, Csa19g041110, LOC104747252
  Homologues of MCM6 = any of Csa18g008780, Csa11g069970, LOC104771642
  Homologues of MCM7 = any of Csa13g055220, LOC104713651, LOC104707896
  Unwinding complex at replication fork = complex of Replication Fork, Homologues of CDC45, GINS complex, MCM2-7

3. Synthesis of 6-10 nucelotide RNA primer at origin
Equation: DNA polymerase alpha:primase:POLE:origin complex + NTP -> POLE + RNA primer:origin duplex:DNA polymerase alpha:primase complex
Location: nucleoplasm
Enzyme or catalyst: DNA polymerase alpha:primase:POLE:origin complex, DNA-directed RNA polymerase activity (EC 2.7.7.6)
Where:
  DNA polymerase alpha:primase:POLE:origin complex = complex of Homologues of POLA1, Homologues of POLA2, Homologues of POLA3, Ghost homologue of POLA4, Homologues of POLE1, Homologues of POLE1, Ghost homologue of POLE2, Homologues of POLE2, origin of replication
  Homologues of POLA1 = any of LOC104762855, Csa02g075590, Csa11g103840
  Homologues of POLA2 = any of LOC104701369, LOC104750561, LOC104787776
  Homologues of POLA3 = any of LOC104787735, Csa16g027110, Csa05g081230
  Homologues of POLE1 = any of Csa12g028230, Csa03g011700
  Homologues of POLE2 = any of Csa20g034530, Csa07g011210, Csa13g025470, Csa08g015270, Csa19g053690, Csa16g009940, Csa01g029830
  NTP = any of ATP, CTP, GTP, UTP
  POLE = complex of Homologues of POLE1, Homologues of POLE2
  RNA primer:origin duplex:DNA polymerase alpha:primase complex = complex of RNA primer, origin of replication, DNA polymerase alpha:primase
  DNA polymerase alpha:primase = complex of Homologues of POLA1, Homologues of POLA2, Homologues of POLA3, Ghost homologue of POLA4
Follows, from another pathway: Binding of DNA polymerase alpha:primase at origin
Leads to: step 4

4. Synthesis of 20 nucelotide primer at origin
Equation: RNA primer:origin duplex:DNA polymerase alpha:primase complex + dATP + dCTP + dGTP + dTTP -> RNA primer:origin duplex:DNA primer
Location: nucleoplasm
Enzyme or catalyst: DNA polymerase alpha:primase, DNA-directed DNA polymerase activity (EC 2.7.7.7)
Where:
  RNA primer:origin duplex:DNA primer = complex of DNA primer, RNA primer:origin duplex:DNA polymerase alpha:primase complex
Leads on, in another pathway, to: Binding of RFC

5. MCM2-7 mediated fork unwinding
Equation: Replication Fork -> Unwound Replication Fork
Location: nucleoplasm
Enzyme or catalyst: MCM2-7, helicase activity
Leads on, in another pathway, to: Leading strand synthesis; Lagging strand synthesis

Genes (55): Csa01g029830, Csa01g034610, Csa02g034980, Csa02g075590, Csa03g011700, Csa03g047210, Csa05g081230, Csa06g015140, Csa07g011210, Csa08g015270, Csa11g065720, Csa11g069970, Csa11g103840, Csa12g028220, Csa12g028230, Csa13g025470, Csa13g055220, Csa15g016460, Csa15g072250, Csa16g009940, Csa16g027110, Csa16g050310, Csa17g071180, Csa18g003750, Csa18g008780, Csa19g016740, Csa19g041110, Csa19g053690, Csa20g034530, Csa20g079420, LOC104701369, LOC104703425, LOC104707896, LOC104710172, LOC104712182, LOC104713651, LOC104714360, LOC104725388, LOC104742190, LOC104743879, LOC104747059, LOC104747252, LOC104750561, LOC104760888, LOC104762855, LOC104766424, LOC104766943, LOC104771642, LOC104773941, LOC104776681, LOC104781432, LOC104787735, LOC104787776, LOC104789934, LOC104791838

Name of the pathway: DNA replication Initiation
Plant Reactome R-CST-9675824; GO: DNA replication initiation (GO:0006270)

Parent pathway: Synthesis of DNA